Organism: Candidatus Thioglobus NP1, genome GCF_003326015.1 (Gammaproteobacteria); 4 of 7 orthologous groups of one pathway present.

- Dcd, dCTP deaminase (COG0717; EC 3.5.4.13): CRN91_RS03850 (WP_114115127.1, 188 aa)
  dCTP + H2O + H(+) = dUTP + NH4(+)
- Dut2, Dimeric dUTPase (COG4508; EC 3.6.1.23): CRN91_RS06025 (WP_114115535.1, 217 aa)
  dUTP + H2O = dUMP + diphosphate + H(+)
- ThyA, Thymidylate synthase (COG0207; EC 2.1.1.45): CRN91_RS05885 (WP_114115509.1, 264 aa)
  dUMP + (6R)-5,10-methylene-5,6,7,8-tetrahydrofolate = 7,8-dihydrofolate + dTMP
- Tmk, Thymidylate kinase (COG0125; EC 2.7.4.9): CRN91_RS08385 (WP_114115976.1, 205 aa)
  dTMP + ATP = dTDP + ADP
Not found in this genome: NrdD (COG1328), Dut (COG0756), ThyX (COG1351)

Pathway or system: Thymidylate biosynthesis.
